Organism: Chlamydomonas reinhardtii
Source: MapMan bin assignment (PLAZA 5.0)

Triose-phosphate translocation (1):
CHLRE_01g045550v5

Biosynthesis (6):
- CHLRE_03g175400v5 (uncharacterized protein)
- CHLRE_04g229700v5 (uncharacterized protein)
- CHLRE_06g283400v5 (uncharacterized protein)
- CHLRE_07g348200v5 (uncharacterized protein)
- CHLRE_12g510650v5 (uncharacterized protein)
- CHLRE_36g759647v5 (uncharacterized protein)

Degradation (1):
CHLRE_02g117500v5

Regulation of partitioning (2):
CHLRE_16g652150v5, CHLRE_16g691888v5

MapMan bin: Carbohydrate metabolism > sucrose metabolism
Identifier: 3.1
Parent bin: Carbohydrate metabolism
Child terms with annotated genes: Carbohydrate metabolism > sucrose metabolism > triose-phosphate translocation (1); Carbohydrate metabolism > sucrose metabolism > biosynthesis (6); Carbohydrate metabolism > sucrose metabolism > degradation (1); Carbohydrate metabolism > sucrose metabolism > regulation of sucrose/starch partitioning (2)
